Glycolysis in Acinetobacter genomosp. 33YU

Class: Carbohydrate degradation. Proteins placed by automatic annotation (unreviewed entries).

Sub-pathway: D-glyceraldehyde 3-phosphate and glycerone phosphate from D-glucose
Step 2 of 4: glucose-6-phosphate isomerase (EC 5.3.1.9). Genes: pgi (AC058_14185, A0A1V2UU39)
  alpha-D-glucose 6-phosphate = beta-D-fructose 6-phosphate [RHEA:11816]
Step 4 of 4: fructose-bisphosphate aldolase (EC 4.1.2.13). Genes: AC058_02815 (A0A1V2V460)
  beta-D-fructose 1,6-bisphosphate = D-glyceraldehyde 3-phosphate + dihydroxyacetone phosphate [RHEA:14729]

Sub-pathway: D-glyceraldehyde 3-phosphate from glycerone phosphate
Step 1 of 1: triose-phosphate isomerase (EC 5.3.1.1). Genes: tpiA (AC058_08715, A0A1V2UYT2)
  D-glyceraldehyde 3-phosphate = dihydroxyacetone phosphate [RHEA:18585]

Sub-pathway: pyruvate from D-glyceraldehyde 3-phosphate
Step 2 of 5: phosphoglycerate kinase (EC 2.7.2.3). Genes: pgk (AC058_02805, A0A1V2V3H5)
  (2R)-3-phosphoglycerate + ATP = (2R)-3-phospho-glyceroyl phosphate + ADP [RHEA:14801]
Step 3 of 5: phosphoglycerate mutase (2,3-diphosphoglycerate-dependent) (EC 5.4.2.11); phosphoglycerate mutase (2,3-diphosphoglycerate-independent) (EC 5.4.2.12). Genes: gpmI (AC058_15720, A0A1V2US71)
  (2R)-2-phosphoglycerate = (2R)-3-phosphoglycerate [RHEA:15901]
Step 4 of 5: phosphopyruvate hydratase (EC 4.2.1.11). Genes: eno (AC058_09430, A0A1V2UVM4)
  (2R)-2-phosphoglycerate = phosphoenolpyruvate + H2O [RHEA:10164]
